Organism: Saccharomyces cerevisiae S288C
Source: YeastCyc 27.5
This pathway was predicted computationally in this organism.

Steps:
1. α-D-glucopyranose 1-phosphate <=> D-glucopyranose 6-phosphate (EC 5.4.2.2)
   enzyme: phosphoglucomutase, encoded by PGM1 (YKL127W); evidence: experimental, PMID 8119301
   enzyme: phosphoglucomutase, encoded by PGM2 (YMR105C); inhibited by Li+; evidence: experimental, PMID 7768805. Note: High concentrations of Mg2+ could protect the enzyme against Li+ inhibition [PMID 11500487]. Mg2+ is an activator of the rabbit enzyme [PMID 623770].
2. D-glucopyranose + ATP => D-glucopyranose 6-phosphate + ADP + H+ (EC 2.7.1.1, 2.7.1.2)
   enzyme: glucokinase, encoded by HXK1 (YFR053C), HXK2 (YGL253W)
   enzyme: glucokinase, encoded by GLK1 (YCL040W); evidence: experimental, PMID 3072253
3. α-D-glucose 6-phosphate <=> β-D-fructofuranose 6-phosphate (EC 5.3.1.9)
   enzyme: glucose-6-phosphate isomerase, encoded by PGI1 (YBR196C); evidence: experimental, PMID 4602031
4. β-D-fructofuranose 6-phosphate + L-glutamine <=> D-glucosamine 6-phosphate + L-glutamate (EC 2.6.1.16)
   enzyme: glucoseamine-6-phosphate synthase, encoded by GFA1 (YKL104C)
   enzyme: putative glutamine--fructose-6-phosphate transaminase, encoded by YMR084W
5. D-glucosamine 6-phosphate + acetyl-CoA => N-acetyl-D-glucosamine 6-phosphate + H+ + coenzyme A (EC 2.3.1.4)
   enzyme: glucosamine-6-phosphate N-acetyltransferase, encoded by GNA1 (YFL017C); Km acetyl-CoA 228 µM, D-glucosamine 6-phosphate 124 µM; evidence: experimental, PMID 9867860, 11278591. Note: The yeast enzyme is specific for glucosamine-6-phosphate and acetyl-CoA as substrates. Reviewed in [PMID 16408321]. In Saccharomyces cerevisiae the enzyme is essential and deletion of its encoding gene is lethal [PMID 9867860].  Kinetic values given are for the wild-type, recombinant glucosamine-6-phosphate N-acetyltransferase 1 from Saccharomyces cerevisiae expressed in Escherichia coli as a glutathione S-transferase fusion protein [PMID 9867860].
6. N-acetyl-D-glucosamine 6-phosphate => N-acetyl-α-D-glucosamine 1-phosphate (EC 5.4.2.3)
   enzyme: N-acetylglucosamine-phosphate mutase, encoded by PCM1 (YEL058W); evidence: experimental, PMID 8174553. Note: Phosphoacetylglucosamine mutase catalyzes the interconversion of N-acetylglucosamine-6-phosphate and N-acetylglucosamine-1-phosphate. Overexpression of gene AGM1 on a multi-copy plasmid in Saccharomyces cerevisiae followed by assay of N-acetylglucosamine-phosphate mutase activity in crude extracts demonstrated its identity [PMID 8174553].
7. H+ + N-acetyl-α-D-glucosamine 1-phosphate + UTP => UDP-N-acetyl-α-D-glucosamine + diphosphate (EC 2.7.7.23)
   enzyme: UDP-N-acetylglucosamine pyrophosphorylase, encoded by QRI1 (YDL103C); evidence: experimental, PMID 9603950. Note: Purified, recombinant UDP-N-acetylglucosamine pyrophosphorylase expressed as a glutathione S-transferase fusion protein was shown to catalyze the UTP-dependent conversion of N-acetylglucosamine-1-phosphate to UDP-N-acetylglucosamine. ATP, GTP, and CTP were not substrates for the reaction. Other substrates not utilized included N-acetylglucosamine-6-phosphate, galzctose-1-phosphate, and mannose-1-phosphate. However, the enzyme could use glucose-1-phosphate with much less efficiency [PMID 9603950].
8. UDP-N-acetyl-α-D-glucosamine + chitin => UDP + chitin (EC 2.4.1.16)
   enzyme: chitin synthase, encoded by CHS3 (YBR023C)
   enzyme: chitin synthase 1, encoded by CHS1 (YNL192W)
   enzyme: chitin synthase III, gene not recorded (protein CPX-1719)
   enzyme: chitin synthase, encoded by CHS2 (YBR038W); cofactors: Mn2+, Mg2+, Co2+; inhibited by EDTA, obvatol, Cd2+, tetrahydroobvatol; evidence: experimental, PMID 18823281. Note: Chitin synthase was assayed using UDP-[U14C]-N-acetylglucosamine, with membrane preparations from Pichia pastoris or Escherichia coli in the reaction mixture [PMID 18823281].  The activity parameters shown here are for intact, recombinant CHS2 expressed in Pichia pastoris. Activity was dependent on divalent cations. HIghest activity was seen with Mn2+ and lesser activity with Mg2+ or Co2+ [PMID 18823281].  For obvatol, mixed competitive inhibiton with respect to UDP-N-acetyl-α-D-glucosamine was observed [PMID 11751772].
9. α,α-trehalose + H2O => β-D-glucopyranose + α-D-glucopyranose (EC 3.2.1.28)
   enzyme: alpha,alpha-trehalase, encoded by NTH2 (YBR001C); Km α,α-trehalose 10000 µM; evidence: experimental, PMID 18065618
   enzyme: trehalase, encoded by NTH1 (YDR001C); inhibited by EDTA, p-hydroxymercuribenzoate, EGTA, Hg2+; Km α,α-trehalose 34500 µM; evidence: experimental, PMID 2507544. Note: The enzyme was highly specific for α,α-trehalose. Activity was independent of Mg2+, Mn2+ and Ca2+. Polycations and polyanions were inhibitors of the enzyme [PMID 2507544].
   enzyme: trehalase, encoded by ATH1 (YPR026W); evidence: experimental, PMID 8764988

Genes (23): PGM1, PGM2, HXK1, HXK2, GLK1, PGI1, GFA1, YMR084W, GNA1, PCM1, QRI1, CHS3, CHS1, CHS2, NTH2, NTH1, ATH1, GDB1, GPH1, SGA1, NGK1, EMI2, CHS5

The pathway described above is: chitin biosynthesis

Identifier: PWY-6981
Pathway class: Polysaccharide Biosynthesis
Sub-pathways: UDP-N-acetyl-D-glucosamine biosynthesis II; trehalose degradation II (cytosolic)
Linked pathways: α,α-trehalose -> trehalose biosynthesis I
Evidence: computational
